Nutrient uptake > phosphorus assimilation > phosphate uptake > phosphate transporter trafficking factor (PHF1)
Brassica oleracea, MapMan bin assignment (PLAZA 5.0)

Identifier: 25.3.2.3
Parent bin: Nutrient uptake > phosphorus assimilation > phosphate uptake

Genes assigned to this bin (2):
- BolC4t25658H
- BolC8t50361H
